7,8-dihydroneopterin triphosphate biosynthesis in Solilutibacter silvestris

Class: Cofactor biosynthesis. Proteins placed by automatic annotation (unreviewed entries).

Sub-pathway: 7,8-dihydroneopterin triphosphate from GTP
Step 1 of 1: GTP cyclohydrolase I (EC 3.5.4.16). Genes: folE (Lysil_0424, A0A2K1Q173), folE2 (Lysil_1435, A0A2K1Q431)
  GTP + H2O = 7,8-dihydroneopterin 3'-triphosphate + formate + H(+) [RHEA:17473]
